# Cellular respiration > oxidative phosphorylation > NADH dehydrogenase complex > non-core modules > component NduFS4

Organism: Lactuca sativa
Source: MapMan bin assignment (PLAZA 5.0)

Genes assigned to this bin (4):
Lsat_1_v5_gn_3_53440, Lsat_1_v5_gn_4_161521, Lsat_1_v5_gn_5_11240, Lsat_1_v5_gn_9_75781

Identifier: 2.4.1.4.3
Parent bin: Cellular respiration > oxidative phosphorylation > NADH dehydrogenase complex > non-core modules
